Polypeptide chain elongation in Heterotrigona itama

Class: Protein biosynthesis. Proteins placed by automatic annotation (unreviewed entries).

Other members. Genes: MHI_LOCUS257969 (A0A6V7H1Y8)
